Phenylacetate degradation in Enteractinococcus coprophilus

Class: Aromatic compound metabolism. Proteins placed by automatic annotation (unreviewed entries).

Member: phenylacetate--CoA ligase (EC 6.2.1.30). Genes: FB556_0449 (A0A543AN41), FB556_0486 (A0A543ANB1)
  2-phenylacetate + ATP + CoA = phenylacetyl-CoA + AMP + diphosphate [RHEA:20956]
